One subsystem of Gut microbiome atlas model msp_0117, a genome-scale metabolic model of Butyricimonas sp. Marseille-P4593 (metagenomic species pangenome msp_0117): 6 reactions.
The model file names no subsystems; reactions are grouped by the subsystem or pathway that their identifiers have in BiGG, VMH, KEGG or MetaCyc, so a group may be only a fragment of its pathway.

- D-Citramalate ⇌ H2O + Citraconate in the cytosol. (R)-2-Methylmalate hydro-lyase (EC 4.2.1.35), no gene assigned.
- H2O + Citraconate ⇌ D-erythro-3-Methylmalate in the cytosol. rxn02751, no gene assigned.
- 2-Isopropylmalate ⇌ H2O + 2-Isopropylmaleate in the cytosol. 2-Isopropylmalate hydro-lyase (EC 4.2.1.33), no gene assigned.
- 3-Isopropylmalate ⇌ H2O + 2-Isopropylmaleate in the cytosol. 3-Isopropylmalate hydro-lyase (EC 4.2.1.33), no gene assigned.
- 2,3-Dihydroxy-3-methylvalerate → H2O + 3MOP in the cytosol. (R)-2,3-Dihydroxy-3-methylpentanoate hydro-lyase (EC 4.2.1.9), no gene assigned.
- Pyruvate + H+ + 2-Oxobutyrate → CO2 + 2-Aceto-2-hydroxybutanoate in the cytosol. 2-aceto-2-hydroxybutanoate synthase (EC 4.1.3.18), no gene assigned.

Subsystem: Valine, leucine and isoleucine biosynthesis